Organism: Rattus norvegicus (translated from human by orthology)
Evidence: text mining, prediction, high-throughput screens or automatic expansion of pathway diagrams; not curated as such by hand

Text-mined or predicted regulation:
Transcription factors without a cited paper, each regulates transcription of [this gene product]: A0A8I5ZMQ8 [ENCODE-proximal, PAZAR, DoRothEA confidence D]; A6HTZ6, Cebpb, Gtf2b, Sp2, Taf1, Tbp [ENCODE-proximal]; Creb1, E2f4 [RegNetwork, TRED, DoRothEA confidence D]; Ets1, Foxp1, Spi1 [PAZAR, DoRothEA confidence D]; Hnf4a, Runx1 [HOCOMOCO, PAZAR, DoRothEA confidence C]; Nr2c2 [JASPAR, ReMap, DoRothEA confidence C]; Tead2 [ReMap, DoRothEA confidence D]

Target: Rps3a
Identifier: P49242
Protein name: Small ribosomal subunit protein eS1